Organism: Solanum melongena
Source: PlantRegMap (part 1 of 3)
Method: promoter scan with the factor's binding motif, no further support

Genes with the motif in their promoter (3150):
Sme2.5_01115.1_g00006.1, Sme2.5_15968.1_g00001.1, Sme2.5_04868.1_g00004.1, Sme2.5_00008.1_g00029.1, Sme2.5_00787.1_g00006.1, Sme2.5_09517.1_g00002.1, Sme2.5_06971.1_g00003.1, Sme2.5_25594.1_g00001.1, Sme2.5_18075.1_g00002.1, Sme2.5_04820.1_g00002.1, Sme2.5_00340.1_g00003.1, Sme2.5_10971.1_g00001.1, Sme2.5_18213.1_g00001.1, Sme2.5_08529.1_g00001.1, Sme2.5_10806.1_g00001.1, Sme2.5_14807.1_g00003.1, Sme2.5_17554.1_g00002.1, Sme2.5_15217.1_g00001.1, Sme2.5_02445.1_g00003.1, Sme2.5_00238.1_g00002.1, Sme2.5_24149.1_g00001.1, Sme2.5_01382.1_g00008.1, Sme2.5_01152.1_g00011.1, Sme2.5_14635.1_g00001.1, Sme2.5_07677.1_g00007.1,
Sme2.5_19193.1_g00001.1, Sme2.5_00103.1_g00002.1, Sme2.5_03326.1_g00003.1, Sme2.5_20888.1_g00002.1, Sme2.5_11442.1_g00002.1, Sme2.5_03172.1_g00001.1, Sme2.5_08667.1_g00004.1, Sme2.5_00405.1_g00013.1, Sme2.5_03688.1_g00004.1, Sme2.5_02152.1_g00006.1, Sme2.5_02745.1_g00005.1, Sme2.5_03748.1_g00003.1, Sme2.5_06693.1_g00003.1, Sme2.5_04375.1_g00009.1, Sme2.5_03141.1_g00012.1, Sme2.5_07939.1_g00004.1, Sme2.5_01269.1_g00008.1, Sme2.5_11771.1_g00001.1, Sme2.5_08751.1_g00002.1, Sme2.5_00101.1_g00012.1, Sme2.5_00258.1_g00013.1, Sme2.5_12512.1_g00004.1, Sme2.5_09746.1_g00004.1, Sme2.5_07477.1_g00002.1, Sme2.5_03157.1_g00010.1,
Sme2.5_15024.1_g00003.1, Sme2.5_04931.1_g00001.1, Sme2.5_12245.1_g00002.1, Sme2.5_09677.1_g00004.1, Sme2.5_10525.1_g00005.1, Sme2.5_18469.1_g00001.1, Sme2.5_07384.1_g00001.1, Sme2.5_00514.1_g00003.1, Sme2.5_00357.1_g00014.1, Sme2.5_06429.1_g00002.1, Sme2.5_06769.1_g00002.1, Sme2.5_13842.1_g00003.1, Sme2.5_22091.1_g00001.1, Sme2.5_04084.1_g00005.1, Sme2.5_00166.1_g00030.1, Sme2.5_01539.1_g00002.1, Sme2.5_06845.1_g00001.1, Sme2.5_13219.1_g00002.1, Sme2.5_01645.1_g00014.1, Sme2.5_18247.1_g00001.1, Sme2.5_06594.1_g00003.1, Sme2.5_02477.1_g00009.1, Sme2.5_03749.1_g00008.1, Sme2.5_05156.1_g00004.1, Sme2.5_01925.1_g00006.1,
Sme2.5_05909.1_g00002.1, Sme2.5_00834.1_g00002.1, Sme2.5_05299.1_g00001.1, Sme2.5_07939.1_g00003.1, Sme2.5_19537.1_g00001.1, Sme2.5_01310.1_g00007.1, Sme2.5_05588.1_g00003.1, Sme2.5_13888.1_g00001.1, Sme2.5_13642.1_g00001.1, Sme2.5_06452.1_g00001.1, Sme2.5_06232.1_g00004.1, Sme2.5_11071.1_g00002.1, Sme2.5_05670.1_g00002.1, Sme2.5_02085.1_g00010.1, Sme2.5_00192.1_g00006.1, Sme2.5_04738.1_g00003.1, Sme2.5_15261.1_g00002.1, Sme2.5_01036.1_g00008.1, Sme2.5_17989.1_g00001.1, Sme2.5_00050.1_g00002.1, Sme2.5_21023.1_g00001.1, Sme2.5_08165.1_g00002.1, Sme2.5_15986.1_g00002.1, Sme2.5_04983.1_g00005.1, Sme2.5_16150.1_g00001.1,
Sme2.5_00461.1_g00005.1, Sme2.5_13144.1_g00002.1, Sme2.5_14052.1_g00001.1, Sme2.5_08447.1_g00001.1, Sme2.5_00530.1_g00009.1, Sme2.5_10770.1_g00004.1, Sme2.5_08894.1_g00005.1, Sme2.5_06729.1_g00003.1, Sme2.5_04845.1_g00005.1, Sme2.5_04835.1_g00002.1, Sme2.5_16442.1_g00002.1, Sme2.5_03691.1_g00004.1, Sme2.5_05870.1_g00001.1, Sme2.5_04802.1_g00002.1, Sme2.5_02754.1_g00010.1, Sme2.5_02229.1_g00008.1, Sme2.5_06147.1_g00002.1, Sme2.5_18754.1_g00001.1, Sme2.5_00213.1_g00002.1, Sme2.5_09973.1_g00003.1, Sme2.5_21102.1_g00001.1, Sme2.5_11155.1_g00003.1, Sme2.5_13252.1_g00004.1, Sme2.5_06783.1_g00002.1, Sme2.5_07114.1_g00001.1,
Sme2.5_01358.1_g00010.1, Sme2.5_03940.1_g00009.1, Sme2.5_07675.1_g00002.1, Sme2.5_07326.1_g00003.1, Sme2.5_07406.1_g00002.1, Sme2.5_18889.1_g00002.1, Sme2.5_00151.1_g00010.1, Sme2.5_03194.1_g00001.1, Sme2.5_12984.1_g00002.1, Sme2.5_03624.1_g00004.1, Sme2.5_02416.1_g00007.1, Sme2.5_05905.1_g00002.1, Sme2.5_02713.1_g00014.1, Sme2.5_01554.1_g00004.1, Sme2.5_01570.1_g00017.1, Sme2.5_08350.1_g00003.1, Sme2.5_03613.1_g00003.1, Sme2.5_03915.1_g00006.1, Sme2.5_08425.1_g00003.1, Sme2.5_11622.1_g00003.1, Sme2.5_03335.1_g00001.1, Sme2.5_27265.1_g00001.1, Sme2.5_10880.1_g00001.1, Sme2.5_02973.1_g00006.1, Sme2.5_08103.1_g00003.1,
Sme2.5_00401.1_g00019.1, Sme2.5_12600.1_g00001.1, Sme2.5_08017.1_g00002.1, Sme2.5_08194.1_g00001.1, Sme2.5_02058.1_g00005.1, Sme2.5_00536.1_g00017.1, Sme2.5_18358.1_g00002.1, Sme2.5_20603.1_g00003.1, Sme2.5_00060.1_g00014.1, Sme2.5_30068.1_g00001.1, Sme2.5_00400.1_g00002.1, Sme2.5_09746.1_g00003.1, Sme2.5_08997.1_g00002.1, Sme2.5_09320.1_g00003.1, Sme2.5_10093.1_g00001.1, Sme2.5_13314.1_g00001.1, Sme2.5_00416.1_g00012.1, Sme2.5_12100.1_g00003.1, Sme2.5_02161.1_g00005.1, Sme2.5_07687.1_g00002.1, Sme2.5_19345.1_g00001.1, Sme2.5_01011.1_g00008.1, Sme2.5_15423.1_g00001.1, Sme2.5_01870.1_g00001.1, Sme2.5_13741.1_g00002.1,
Sme2.5_13252.1_g00002.1, Sme2.5_00503.1_g00005.1, Sme2.5_16723.1_g00001.1, Sme2.5_29362.1_g00001.1, Sme2.5_01620.1_g00004.1, Sme2.5_01573.1_g00002.1, Sme2.5_01500.1_g00016.1, Sme2.5_02537.1_g00005.1, Sme2.5_09980.1_g00006.1, Sme2.5_01252.1_g00005.1, Sme2.5_03479.1_g00003.1, Sme2.5_04355.1_g00003.1, Sme2.5_09445.1_g00004.1, Sme2.5_09893.1_g00003.1, Sme2.5_23656.1_g00002.1, Sme2.5_13492.1_g00001.1, Sme2.5_00845.1_g00003.1, Sme2.5_00542.1_g00008.1, Sme2.5_05733.1_g00006.1, Sme2.5_01166.1_g00006.1, Sme2.5_07009.1_g00008.1, Sme2.5_11147.1_g00003.1, Sme2.5_01791.1_g00010.1, Sme2.5_01418.1_g00009.1, Sme2.5_07380.1_g00003.1,
Sme2.5_01599.1_g00007.1, Sme2.5_13845.1_g00001.1, Sme2.5_11209.1_g00002.1, Sme2.5_12140.1_g00003.1, Sme2.5_12311.1_g00003.1, Sme2.5_00595.1_g00009.1, Sme2.5_14352.1_g00001.1, Sme2.5_00608.1_g00012.1, Sme2.5_24767.1_g00001.1, Sme2.5_00405.1_g00011.1, Sme2.5_04728.1_g00001.1, Sme2.5_11854.1_g00002.1, Sme2.5_07554.1_g00003.1, Sme2.5_07057.1_g00002.1, Sme2.5_16961.1_g00001.1, Sme2.5_12263.1_g00001.1, Sme2.5_06420.1_g00003.1, Sme2.5_05195.1_g00002.1, Sme2.5_05357.1_g00008.1, Sme2.5_03058.1_g00002.1, Sme2.5_04315.1_g00005.1, Sme2.5_18713.1_g00004.1, Sme2.5_11203.1_g00001.1, Sme2.5_20011.1_g00001.1, Sme2.5_00114.1_g00006.1,
Sme2.5_03171.1_g00007.1, Sme2.5_12437.1_g00003.1, Sme2.5_01495.1_g00007.1, Sme2.5_08782.1_g00002.1, Sme2.5_07280.1_g00002.1, Sme2.5_02920.1_g00003.1, Sme2.5_13967.1_g00002.1, Sme2.5_01321.1_g00001.1, Sme2.5_00112.1_g00021.1, Sme2.5_12042.1_g00001.1, Sme2.5_02010.1_g00007.1, Sme2.5_00087.1_g00026.1, Sme2.5_00164.1_g00018.1, Sme2.5_16173.1_g00002.1, Sme2.5_04545.1_g00009.1, Sme2.5_01130.1_g00008.1, Sme2.5_13059.1_g00001.1, Sme2.5_00137.1_g00010.1, Sme2.5_02870.1_g00005.1, Sme2.5_01214.1_g00003.1, Sme2.5_15255.1_g00001.1, Sme2.5_17965.1_g00002.1, Sme2.5_06771.1_g00001.1, Sme2.5_05184.1_g00003.1, Sme2.5_00584.1_g00012.1,
Sme2.5_14063.1_g00002.1, Sme2.5_03092.1_g00004.1, Sme2.5_01458.1_g00007.1, Sme2.5_00867.1_g00010.1, Sme2.5_03776.1_g00003.1, Sme2.5_09572.1_g00002.1, Sme2.5_05322.1_g00002.1, Sme2.5_02320.1_g00008.1, Sme2.5_01033.1_g00010.1, Sme2.5_00735.1_g00022.1, Sme2.5_08224.1_g00001.1, Sme2.5_01621.1_g00005.1, Sme2.5_02677.1_g00009.1, Sme2.5_12100.1_g00001.1, Sme2.5_16871.1_g00001.1, Sme2.5_03541.1_g00006.1, Sme2.5_24290.1_g00001.1, Sme2.5_02113.1_g00007.1, Sme2.5_15788.1_g00002.1, Sme2.5_02897.1_g00002.1, Sme2.5_02594.1_g00004.1, Sme2.5_00089.1_g00005.1, Sme2.5_00029.1_g00036.1, Sme2.5_00965.1_g00004.1, Sme2.5_06248.1_g00001.1,
Sme2.5_02284.1_g00020.1, Sme2.5_00205.1_g00011.1, Sme2.5_02972.1_g00006.1, Sme2.5_01243.1_g00006.1, Sme2.5_05006.1_g00002.1, Sme2.5_12140.1_g00005.1, Sme2.5_21088.1_g00002.1, Sme2.5_04688.1_g00002.1, Sme2.5_11013.1_g00004.1, Sme2.5_01872.1_g00003.1, Sme2.5_00741.1_g00008.1, Sme2.5_01219.1_g00007.1, Sme2.5_05386.1_g00002.1, Sme2.5_08826.1_g00004.1, Sme2.5_29928.1_g00001.1, Sme2.5_04061.1_g00005.1, Sme2.5_14565.1_g00001.1, Sme2.5_03159.1_g00009.1, Sme2.5_02115.1_g00004.1, Sme2.5_00103.1_g00021.1, Sme2.5_00837.1_g00004.1, Sme2.5_22914.1_g00001.1, Sme2.5_01894.1_g00010.1, Sme2.5_02167.1_g00004.1, Sme2.5_01005.1_g00006.1,
Sme2.5_14825.1_g00001.1, Sme2.5_11362.1_g00001.1, Sme2.5_09013.1_g00003.1, Sme2.5_19472.1_g00001.1, Sme2.5_13189.1_g00001.1, Sme2.5_08019.1_g00003.1, Sme2.5_01847.1_g00008.1, Sme2.5_00212.1_g00002.1, Sme2.5_05498.1_g00002.1, Sme2.5_15946.1_g00002.1, Sme2.5_00823.1_g00014.1, Sme2.5_00447.1_g00009.1, Sme2.5_02724.1_g00004.1, Sme2.5_07677.1_g00002.1, Sme2.5_01010.1_g00009.1, Sme2.5_05293.1_g00001.1, Sme2.5_32012.1_g00001.1, Sme2.5_02530.1_g00005.1, Sme2.5_21087.1_g00001.1, Sme2.5_00969.1_g00006.1, Sme2.5_00125.1_g00023.1, Sme2.5_07698.1_g00003.1, Sme2.5_09050.1_g00003.1, Sme2.5_20855.1_g00001.1, Sme2.5_29638.1_g00001.1,
Sme2.5_10312.1_g00001.1, Sme2.5_04940.1_g00002.1, Sme2.5_03702.1_g00007.1, Sme2.5_30225.1_g00001.1, Sme2.5_06015.1_g00005.1, Sme2.5_00782.1_g00020.1, Sme2.5_06037.1_g00005.1, Sme2.5_01394.1_g00013.1, Sme2.5_00310.1_g00018.1, Sme2.5_08527.1_g00003.1, Sme2.5_05998.1_g00002.1, Sme2.5_14838.1_g00001.1, Sme2.5_03640.1_g00008.1, Sme2.5_01596.1_g00003.1, Sme2.5_02721.1_g00008.1, Sme2.5_04940.1_g00004.1, Sme2.5_27528.1_g00001.1, Sme2.5_11708.1_g00002.1, Sme2.5_03687.1_g00011.1, Sme2.5_21440.1_g00002.1, Sme2.5_29444.1_g00001.1, Sme2.5_02319.1_g00009.1, Sme2.5_05021.1_g00004.1, Sme2.5_16115.1_g00001.1, Sme2.5_07928.1_g00001.1,
Sme2.5_15453.1_g00001.1, Sme2.5_28655.1_g00001.1, Sme2.5_02488.1_g00002.1, Sme2.5_19535.1_g00001.1, Sme2.5_05322.1_g00001.1, Sme2.5_06866.1_g00001.1, Sme2.5_17802.1_g00001.1, Sme2.5_08467.1_g00005.1, Sme2.5_18085.1_g00001.1, Sme2.5_02897.1_g00004.1, Sme2.5_19244.1_g00002.1, Sme2.5_00931.1_g00002.1, Sme2.5_02931.1_g00006.1, Sme2.5_00823.1_g00008.1, Sme2.5_20709.1_g00001.1, Sme2.5_00709.1_g00011.1, Sme2.5_03842.1_g00005.1, Sme2.5_02281.1_g00003.1, Sme2.5_00863.1_g00010.1, Sme2.5_12245.1_g00001.1, Sme2.5_05347.1_g00003.1, Sme2.5_00168.1_g00011.1, Sme2.5_15628.1_g00002.1, Sme2.5_14196.1_g00002.1, Sme2.5_08924.1_g00009.1,
Sme2.5_13959.1_g00001.1, Sme2.5_02910.1_g00002.1, Sme2.5_00719.1_g00001.1, Sme2.5_04177.1_g00006.1, Sme2.5_08364.1_g00003.1, Sme2.5_01593.1_g00003.1, Sme2.5_00177.1_g00018.1, Sme2.5_00908.1_g00011.1, Sme2.5_01242.1_g00006.1, Sme2.5_00002.1_g00005.1, Sme2.5_06688.1_g00004.1, Sme2.5_00047.1_g00015.1, Sme2.5_03328.1_g00005.1, Sme2.5_03051.1_g00002.1, Sme2.5_00144.1_g00004.1, Sme2.5_29132.1_g00002.1, Sme2.5_08089.1_g00003.1, Sme2.5_05852.1_g00008.1, Sme2.5_00591.1_g00004.1, Sme2.5_02166.1_g00005.1, Sme2.5_07162.1_g00002.1, Sme2.5_10883.1_g00002.1, Sme2.5_01576.1_g00004.1, Sme2.5_01653.1_g00003.1, Sme2.5_05741.1_g00003.1,
Sme2.5_01061.1_g00005.1, Sme2.5_01341.1_g00003.1, Sme2.5_05937.1_g00001.1, Sme2.5_05294.1_g00005.1, Sme2.5_19343.1_g00001.1, Sme2.5_14492.1_g00001.1, Sme2.5_00471.1_g00007.1, Sme2.5_01782.1_g00006.1, Sme2.5_23958.1_g00001.1, Sme2.5_04100.1_g00010.1, Sme2.5_23075.1_g00001.1, Sme2.5_07829.1_g00002.1, Sme2.5_10903.1_g00005.1, Sme2.5_00060.1_g00010.1, Sme2.5_12705.1_g00002.1, Sme2.5_00187.1_g00001.1, Sme2.5_03171.1_g00011.1, Sme2.5_04380.1_g00014.1, Sme2.5_01355.1_g00008.1, Sme2.5_01457.1_g00005.1, Sme2.5_17524.1_g00001.1, Sme2.5_03797.1_g00003.1, Sme2.5_18762.1_g00001.1, Sme2.5_07780.1_g00002.1, Sme2.5_06790.1_g00003.1,
Sme2.5_11721.1_g00003.1, Sme2.5_03435.1_g00002.1, Sme2.5_02254.1_g00005.1, Sme2.5_07821.1_g00003.1, Sme2.5_07701.1_g00003.1, Sme2.5_05540.1_g00006.1, Sme2.5_00347.1_g00009.1, Sme2.5_05627.1_g00002.1, Sme2.5_04713.1_g00004.1, Sme2.5_03892.1_g00001.1, Sme2.5_04499.1_g00001.1, Sme2.5_14577.1_g00002.1, Sme2.5_01781.1_g00005.1, Sme2.5_00960.1_g00010.1, Sme2.5_21994.1_g00001.1, Sme2.5_15826.1_g00001.1, Sme2.5_09143.1_g00003.1, Sme2.5_09762.1_g00001.1, Sme2.5_22501.1_g00001.1, Sme2.5_01894.1_g00011.1, Sme2.5_00780.1_g00006.1, Sme2.5_02220.1_g00003.1, Sme2.5_20618.1_g00001.1, Sme2.5_02649.1_g00003.1, Sme2.5_00395.1_g00015.1,
Sme2.5_00720.1_g00011.1, Sme2.5_10930.1_g00004.1, Sme2.5_20281.1_g00001.1, Sme2.5_02148.1_g00003.1, Sme2.5_05750.1_g00003.1, Sme2.5_05090.1_g00001.1, Sme2.5_03867.1_g00004.1, Sme2.5_12813.1_g00001.1, Sme2.5_02590.1_g00010.1, Sme2.5_02065.1_g00002.1, Sme2.5_11257.1_g00003.1, Sme2.5_00399.1_g00006.1, Sme2.5_00911.1_g00011.1, Sme2.5_02663.1_g00002.1, Sme2.5_10495.1_g00001.1, Sme2.5_04577.1_g00001.1, Sme2.5_07335.1_g00001.1, Sme2.5_01389.1_g00004.1, Sme2.5_00612.1_g00010.1, Sme2.5_02323.1_g00001.1, Sme2.5_00987.1_g00014.1, Sme2.5_00524.1_g00004.1, Sme2.5_01994.1_g00006.1, Sme2.5_07976.1_g00002.1, Sme2.5_04776.1_g00006.1,
Sme2.5_06342.1_g00004.1, Sme2.5_00963.1_g00007.1, Sme2.5_04776.1_g00005.1, Sme2.5_01125.1_g00003.1, Sme2.5_16343.1_g00003.1, Sme2.5_05694.1_g00003.1, Sme2.5_12234.1_g00001.1, Sme2.5_00673.1_g00012.1, Sme2.5_01426.1_g00006.1, Sme2.5_04351.1_g00003.1, Sme2.5_03111.1_g00001.1, Sme2.5_01334.1_g00002.1, Sme2.5_01813.1_g00004.1, Sme2.5_14197.1_g00001.1, Sme2.5_07055.1_g00004.1, Sme2.5_00276.1_g00004.1, Sme2.5_02845.1_g00009.1, Sme2.5_10927.1_g00004.1, Sme2.5_01524.1_g00008.1, Sme2.5_11903.1_g00001.1, Sme2.5_00666.1_g00008.1, Sme2.5_00393.1_g00016.1, Sme2.5_02568.1_g00009.1, Sme2.5_09177.1_g00001.1, Sme2.5_12384.1_g00004.1,
Sme2.5_01681.1_g00009.1, Sme2.5_05900.1_g00002.1, Sme2.5_00109.1_g00005.1, Sme2.5_07753.1_g00001.1, Sme2.5_12491.1_g00001.1, Sme2.5_03866.1_g00006.1, Sme2.5_00783.1_g00002.1, Sme2.5_03548.1_g00006.1, Sme2.5_11669.1_g00003.1, Sme2.5_03756.1_g00005.1, Sme2.5_11708.1_g00004.1, Sme2.5_00224.1_g00002.1, Sme2.5_15980.1_g00002.1, Sme2.5_07628.1_g00001.1, Sme2.5_00010.1_g00003.1, Sme2.5_00022.1_g00027.1, Sme2.5_03844.1_g00007.1, Sme2.5_00061.1_g00021.1, Sme2.5_14578.1_g00001.1, Sme2.5_13457.1_g00003.1, Sme2.5_01894.1_g00008.1, Sme2.5_04005.1_g00007.1, Sme2.5_00730.1_g00004.1, Sme2.5_03945.1_g00011.1, Sme2.5_04122.1_g00003.1,
Sme2.5_16389.1_g00001.1, Sme2.5_07199.1_g00001.1, Sme2.5_02029.1_g00005.1, Sme2.5_17131.1_g00001.1, Sme2.5_00405.1_g00017.1, Sme2.5_03749.1_g00007.1, Sme2.5_00957.1_g00002.1, Sme2.5_05346.1_g00005.1, Sme2.5_08830.1_g00004.1, Sme2.5_05946.1_g00001.1, Sme2.5_01724.1_g00006.1, Sme2.5_13093.1_g00003.1, Sme2.5_03493.1_g00011.1, Sme2.5_07140.1_g00008.1, Sme2.5_03118.1_g00011.1, Sme2.5_07923.1_g00002.1, Sme2.5_01023.1_g00010.1, Sme2.5_01539.1_g00001.1, Sme2.5_20388.1_g00001.1, Sme2.5_14055.1_g00002.1, Sme2.5_01667.1_g00018.1, Sme2.5_02677.1_g00015.1, Sme2.5_00062.1_g00011.1, Sme2.5_09671.1_g00001.1, Sme2.5_02958.1_g00009.1,
Sme2.5_03770.1_g00004.1, Sme2.5_06949.1_g00002.1, Sme2.5_03540.1_g00001.1, Sme2.5_06000.1_g00004.1, Sme2.5_02536.1_g00006.1, Sme2.5_01736.1_g00004.1, Sme2.5_18017.1_g00001.1, Sme2.5_18940.1_g00002.1, Sme2.5_22889.1_g00002.1, Sme2.5_18742.1_g00002.1, Sme2.5_09945.1_g00002.1, Sme2.5_13185.1_g00003.1, Sme2.5_01027.1_g00002.1, Sme2.5_15657.1_g00001.1, Sme2.5_00465.1_g00003.1, Sme2.5_00526.1_g00013.1, Sme2.5_10059.1_g00002.1, Sme2.5_00238.1_g00017.1, Sme2.5_00264.1_g00011.1, Sme2.5_20674.1_g00001.1, Sme2.5_05937.1_g00004.1, Sme2.5_03544.1_g00007.1, Sme2.5_00439.1_g00013.1, Sme2.5_17625.1_g00001.1, Sme2.5_03788.1_g00004.1,
Sme2.5_04048.1_g00004.1, Sme2.5_10172.1_g00001.1, Sme2.5_03633.1_g00003.1, Sme2.5_33253.1_g00001.1, Sme2.5_03359.1_g00006.1, Sme2.5_00268.1_g00013.1, Sme2.5_00614.1_g00009.1, Sme2.5_02381.1_g00004.1, Sme2.5_29132.1_g00001.1, Sme2.5_05082.1_g00003.1, Sme2.5_00239.1_g00012.1, Sme2.5_00102.1_g00020.1, Sme2.5_16135.1_g00001.1, Sme2.5_02006.1_g00008.1, Sme2.5_01465.1_g00007.1, Sme2.5_12478.1_g00002.1, Sme2.5_00517.1_g00011.1, Sme2.5_00126.1_g00001.1, Sme2.5_10991.1_g00002.1, Sme2.5_15359.1_g00002.1, Sme2.5_09670.1_g00001.1, Sme2.5_13742.1_g00001.1, Sme2.5_00802.1_g00002.1, Sme2.5_02006.1_g00007.1, Sme2.5_04515.1_g00002.1,
Sme2.5_06312.1_g00001.1, Sme2.5_03300.1_g00005.1, Sme2.5_00648.1_g00007.1, Sme2.5_01597.1_g00003.1, Sme2.5_00018.1_g00009.1, Sme2.5_00034.1_g00016.1, Sme2.5_09669.1_g00004.1, Sme2.5_07841.1_g00002.1, Sme2.5_03394.1_g00004.1, Sme2.5_01648.1_g00004.1, Sme2.5_00917.1_g00001.1, Sme2.5_00468.1_g00026.1, Sme2.5_07358.1_g00005.1, Sme2.5_01735.1_g00004.1, Sme2.5_23733.1_g00001.1, Sme2.5_02439.1_g00005.1, Sme2.5_03879.1_g00011.1, Sme2.5_07603.1_g00003.1, Sme2.5_00040.1_g00020.1, Sme2.5_00057.1_g00018.1, Sme2.5_13913.1_g00003.1, Sme2.5_04277.1_g00005.1, Sme2.5_06906.1_g00005.1, Sme2.5_05323.1_g00008.1, Sme2.5_10903.1_g00007.1,
Sme2.5_18965.1_g00001.1, Sme2.5_09062.1_g00002.1, Sme2.5_31743.1_g00001.1, Sme2.5_01906.1_g00006.1, Sme2.5_02001.1_g00008.1, Sme2.5_08610.1_g00001.1, Sme2.5_02434.1_g00002.1, Sme2.5_01325.1_g00002.1, Sme2.5_02845.1_g00012.1, Sme2.5_07871.1_g00003.1, Sme2.5_29402.1_g00001.1, Sme2.5_00196.1_g00003.1, Sme2.5_15790.1_g00002.1, Sme2.5_17965.1_g00001.1, Sme2.5_01244.1_g00006.1, Sme2.5_06883.1_g00001.1, Sme2.5_02294.1_g00007.1, Sme2.5_01648.1_g00003.1, Sme2.5_06540.1_g00003.1, Sme2.5_02638.1_g00003.1, Sme2.5_01113.1_g00012.1, Sme2.5_00134.1_g00016.1, Sme2.5_01432.1_g00003.1, Sme2.5_01573.1_g00003.1, Sme2.5_02881.1_g00002.1,
Sme2.5_01502.1_g00008.1, Sme2.5_00198.1_g00018.1, Sme2.5_01941.1_g00005.1, Sme2.5_21351.1_g00001.1, Sme2.5_03049.1_g00005.1, Sme2.5_00326.1_g00003.1, Sme2.5_12791.1_g00002.1, Sme2.5_03740.1_g00005.1, Sme2.5_08139.1_g00002.1, Sme2.5_11257.1_g00001.1, Sme2.5_00358.1_g00012.1, Sme2.5_12156.1_g00001.1, Sme2.5_00600.1_g00013.1, Sme2.5_01463.1_g00003.1, Sme2.5_02679.1_g00002.1, Sme2.5_02363.1_g00008.1, Sme2.5_00047.1_g00023.1, Sme2.5_00603.1_g00007.1, Sme2.5_14466.1_g00001.1, Sme2.5_01326.1_g00001.1, Sme2.5_00396.1_g00017.1, Sme2.5_03647.1_g00001.1, Sme2.5_14018.1_g00001.1, Sme2.5_00849.1_g00004.1, Sme2.5_06448.1_g00002.1,
Sme2.5_01433.1_g00008.1, Sme2.5_06994.1_g00001.1, Sme2.5_08922.1_g00001.1, Sme2.5_07475.1_g00001.1, Sme2.5_17387.1_g00002.1, Sme2.5_02009.1_g00011.1, Sme2.5_01075.1_g00007.1, Sme2.5_04958.1_g00004.1, Sme2.5_00180.1_g00011.1, Sme2.5_06419.1_g00003.1, Sme2.5_04686.1_g00004.1, Sme2.5_05012.1_g00007.1, Sme2.5_00687.1_g00015.1, Sme2.5_03049.1_g00008.1, Sme2.5_00025.1_g00013.1, Sme2.5_05444.1_g00007.1, Sme2.5_00174.1_g00005.1, Sme2.5_26042.1_g00001.1, Sme2.5_00687.1_g00021.1, Sme2.5_10521.1_g00001.1, Sme2.5_01917.1_g00011.1, Sme2.5_04759.1_g00012.1, Sme2.5_07491.1_g00007.1, Sme2.5_00012.1_g00019.1, Sme2.5_06038.1_g00002.1,
Sme2.5_08952.1_g00002.1, Sme2.5_02726.1_g00006.1, Sme2.5_03139.1_g00006.1, Sme2.5_27277.1_g00001.1, Sme2.5_07132.1_g00002.1, Sme2.5_02697.1_g00004.1, Sme2.5_03925.1_g00001.1, Sme2.5_00225.1_g00001.1, Sme2.5_02287.1_g00005.1, Sme2.5_02591.1_g00005.1, Sme2.5_07126.1_g00001.1, Sme2.5_00027.1_g00003.1, Sme2.5_02200.1_g00004.1, Sme2.5_09446.1_g00001.1, Sme2.5_06814.1_g00003.1, Sme2.5_03092.1_g00001.1, Sme2.5_19485.1_g00002.1, Sme2.5_17226.1_g00001.1, Sme2.5_00439.1_g00010.1, Sme2.5_07028.1_g00002.1, Sme2.5_00474.1_g00017.1, Sme2.5_07009.1_g00003.1, Sme2.5_12584.1_g00001.1, Sme2.5_07393.1_g00004.1, Sme2.5_11001.1_g00001.1,
Sme2.5_00060.1_g00024.1, Sme2.5_07214.1_g00004.1, Sme2.5_09730.1_g00001.1, Sme2.5_01243.1_g00005.1, Sme2.5_00439.1_g00009.1, Sme2.5_04640.1_g00001.1, Sme2.5_06404.1_g00006.1, Sme2.5_02229.1_g00009.1, Sme2.5_11342.1_g00001.1, Sme2.5_10903.1_g00004.1, Sme2.5_01047.1_g00012.1, Sme2.5_15583.1_g00002.1, Sme2.5_00736.1_g00017.1, Sme2.5_14646.1_g00001.1, Sme2.5_01193.1_g00005.1, Sme2.5_01526.1_g00004.1, Sme2.5_14820.1_g00001.1, Sme2.5_02915.1_g00006.1, Sme2.5_00971.1_g00015.1, Sme2.5_26758.1_g00001.1, Sme2.5_06059.1_g00003.1, Sme2.5_00497.1_g00005.1, Sme2.5_07093.1_g00002.1, Sme2.5_02733.1_g00001.1, Sme2.5_01013.1_g00011.1,
Sme2.5_00089.1_g00014.1, Sme2.5_03474.1_g00004.1, Sme2.5_00776.1_g00007.1, Sme2.5_13906.1_g00002.1, Sme2.5_00529.1_g00024.1, Sme2.5_00670.1_g00009.1, Sme2.5_00288.1_g00012.1, Sme2.5_15499.1_g00001.1, Sme2.5_03837.1_g00008.1, Sme2.5_07033.1_g00003.1, Sme2.5_00763.1_g00001.1, Sme2.5_19244.1_g00001.1, Sme2.5_05260.1_g00003.1, Sme2.5_06810.1_g00001.1, Sme2.5_27651.1_g00001.1, Sme2.5_09525.1_g00003.1, Sme2.5_05005.1_g00004.1, Sme2.5_00751.1_g00006.1, Sme2.5_02004.1_g00004.1, Sme2.5_00304.1_g00002.1, Sme2.5_07973.1_g00004.1, Sme2.5_06312.1_g00003.1, Sme2.5_04251.1_g00002.1, Sme2.5_00582.1_g00009.1, Sme2.5_04926.1_g00005.1,
Sme2.5_01480.1_g00003.1, Sme2.5_01113.1_g00004.1, Sme2.5_02100.1_g00001.1, Sme2.5_05997.1_g00001.1, Sme2.5_00002.1_g00051.1, Sme2.5_13038.1_g00003.1, Sme2.5_12826.1_g00001.1, Sme2.5_02761.1_g00006.1, Sme2.5_02135.1_g00003.1, Sme2.5_00183.1_g00003.1, Sme2.5_01432.1_g00008.1, Sme2.5_10633.1_g00002.1, Sme2.5_02466.1_g00003.1, Sme2.5_05926.1_g00005.1, Sme2.5_08134.1_g00003.1, Sme2.5_08411.1_g00002.1, Sme2.5_03614.1_g00003.1, Sme2.5_00664.1_g00025.1, Sme2.5_04533.1_g00002.1, Sme2.5_00250.1_g00020.1, Sme2.5_02138.1_g00007.1, Sme2.5_02651.1_g00008.1, Sme2.5_01894.1_g00007.1, Sme2.5_06452.1_g00002.1, Sme2.5_00235.1_g00008.1,
Sme2.5_01360.1_g00003.1, Sme2.5_01545.1_g00011.1, Sme2.5_05004.1_g00001.1, Sme2.5_14804.1_g00005.1, Sme2.5_03869.1_g00005.1, Sme2.5_02140.1_g00001.1, Sme2.5_04323.1_g00002.1, Sme2.5_28772.1_g00001.1, Sme2.5_02046.1_g00009.1, Sme2.5_11977.1_g00003.1, Sme2.5_12456.1_g00001.1, Sme2.5_00803.1_g00013.1, Sme2.5_03929.1_g00003.1, Sme2.5_13327.1_g00001.1, Sme2.5_00730.1_g00015.1, Sme2.5_00652.1_g00004.1, Sme2.5_10484.1_g00001.1, Sme2.5_14318.1_g00002.1, Sme2.5_00534.1_g00003.1, Sme2.5_00199.1_g00012.1, Sme2.5_03768.1_g00007.1, Sme2.5_13085.1_g00001.1, Sme2.5_00873.1_g00010.1, Sme2.5_03986.1_g00001.1, Sme2.5_00024.1_g00027.1,
Sme2.5_00569.1_g00006.1, Sme2.5_06415.1_g00002.1, Sme2.5_02560.1_g00005.1, Sme2.5_28235.1_g00001.1, Sme2.5_04932.1_g00002.1, Sme2.5_01853.1_g00001.1, Sme2.5_10072.1_g00003.1, Sme2.5_02150.1_g00004.1, Sme2.5_13913.1_g00002.1, Sme2.5_21343.1_g00001.1, Sme2.5_08310.1_g00001.1, Sme2.5_01463.1_g00002.1, Sme2.5_14014.1_g00002.1, Sme2.5_26792.1_g00001.1, Sme2.5_00922.1_g00002.1, Sme2.5_02613.1_g00005.1, Sme2.5_01108.1_g00008.1, Sme2.5_03198.1_g00002.1, Sme2.5_12397.1_g00002.1, Sme2.5_05937.1_g00003.1, Sme2.5_05685.1_g00008.1, Sme2.5_10480.1_g00001.1, Sme2.5_08015.1_g00001.1, Sme2.5_09856.1_g00002.1, Sme2.5_13913.1_g00001.1,
Sme2.5_02041.1_g00003.1, Sme2.5_08024.1_g00002.1, Sme2.5_03106.1_g00004.1, Sme2.5_06669.1_g00003.1, Sme2.5_05305.1_g00006.1, Sme2.5_04855.1_g00003.1, Sme2.5_08319.1_g00002.1, Sme2.5_11438.1_g00001.1, Sme2.5_12771.1_g00002.1, Sme2.5_12211.1_g00001.1, Sme2.5_09616.1_g00001.1, Sme2.5_02132.1_g00008.1, Sme2.5_03061.1_g00010.1, Sme2.5_15318.1_g00001.1, Sme2.5_01851.1_g00002.1, Sme2.5_01549.1_g00002.1, Sme2.5_12042.1_g00002.1, Sme2.5_04567.1_g00004.1, Sme2.5_14774.1_g00001.1, Sme2.5_01298.1_g00003.1, Sme2.5_03488.1_g00006.1, Sme2.5_07486.1_g00003.1, Sme2.5_02907.1_g00001.1, Sme2.5_01010.1_g00010.1, Sme2.5_00574.1_g00002.1,
Sme2.5_02845.1_g00011.1, Sme2.5_06470.1_g00001.1, Sme2.5_20863.1_g00003.1, Sme2.5_10123.1_g00003.1, Sme2.5_01529.1_g00002.1, Sme2.5_08775.1_g00001.1, Sme2.5_03480.1_g00002.1, Sme2.5_01045.1_g00008.1, Sme2.5_05314.1_g00003.1, Sme2.5_15557.1_g00001.1, Sme2.5_00795.1_g00003.1, Sme2.5_02978.1_g00004.1, Sme2.5_07594.1_g00001.1, Sme2.5_03514.1_g00002.1, Sme2.5_01302.1_g00001.1, Sme2.5_09369.1_g00002.1, Sme2.5_12140.1_g00002.1, Sme2.5_10176.1_g00001.1, Sme2.5_00207.1_g00001.1, Sme2.5_00202.1_g00012.1, Sme2.5_07342.1_g00004.1, Sme2.5_00872.1_g00007.1, Sme2.5_19270.1_g00001.1, Sme2.5_09751.1_g00003.1, Sme2.5_07189.1_g00001.1,
Sme2.5_01868.1_g00003.1, Sme2.5_08379.1_g00002.1, Sme2.5_09410.1_g00001.1, Sme2.5_09781.1_g00001.1, Sme2.5_02199.1_g00007.1, Sme2.5_00279.1_g00004.1, Sme2.5_06015.1_g00004.1, Sme2.5_02862.1_g00003.1, Sme2.5_06606.1_g00002.1, Sme2.5_13597.1_g00001.1, Sme2.5_00868.1_g00008.1, Sme2.5_10722.1_g00002.1, Sme2.5_01198.1_g00005.1, Sme2.5_03534.1_g00011.1, Sme2.5_00504.1_g00002.1, Sme2.5_13156.1_g00003.1, Sme2.5_17574.1_g00002.1, Sme2.5_08730.1_g00003.1, Sme2.5_04324.1_g00004.1, Sme2.5_02084.1_g00002.1, Sme2.5_29296.1_g00001.1, Sme2.5_18505.1_g00001.1, Sme2.5_08106.1_g00004.1, Sme2.5_01979.1_g00006.1, Sme2.5_10903.1_g00003.1,
Sme2.5_15895.1_g00001.1, Sme2.5_01581.1_g00003.1, Sme2.5_00105.1_g00020.1, Sme2.5_00033.1_g00028.1, Sme2.5_00083.1_g00014.1, Sme2.5_01927.1_g00006.1, Sme2.5_00260.1_g00006.1, Sme2.5_00130.1_g00006.1, Sme2.5_01391.1_g00009.1, Sme2.5_28064.1_g00001.1, Sme2.5_19485.1_g00001.1, Sme2.5_05764.1_g00005.1, Sme2.5_03379.1_g00001.1, Sme2.5_03934.1_g00002.1, Sme2.5_05722.1_g00003.1, Sme2.5_00146.1_g00005.1, Sme2.5_06829.1_g00001.1, Sme2.5_18397.1_g00002.1, Sme2.5_09236.1_g00001.1, Sme2.5_02978.1_g00005.1, Sme2.5_01192.1_g00005.1, Sme2.5_00325.1_g00006.1, Sme2.5_11013.1_g00003.1, Sme2.5_15286.1_g00004.1, Sme2.5_02054.1_g00005.1,
Sme2.5_00971.1_g00014.1, Sme2.5_00285.1_g00003.1, Sme2.5_18075.1_g00001.1, Sme2.5_02495.1_g00010.1, Sme2.5_04213.1_g00006.1, Sme2.5_00789.1_g00003.1, Sme2.5_12384.1_g00003.1, Sme2.5_29109.1_g00001.1, Sme2.5_03412.1_g00009.1, Sme2.5_15165.1_g00002.1, Sme2.5_08912.1_g00005.1, Sme2.5_00073.1_g00002.1, Sme2.5_07009.1_g00001.1, Sme2.5_14804.1_g00001.1, Sme2.5_02323.1_g00003.1, Sme2.5_07247.1_g00002.1, Sme2.5_00177.1_g00016.1, Sme2.5_06153.1_g00002.1, Sme2.5_16790.1_g00003.1, Sme2.5_03978.1_g00002.1, Sme2.5_00838.1_g00003.1, Sme2.5_11664.1_g00003.1, Sme2.5_08806.1_g00003.1, Sme2.5_02757.1_g00004.1, Sme2.5_01236.1_g00005.1,
Sme2.5_03677.1_g00002.1, Sme2.5_00001.1_g00005.1, Sme2.5_00137.1_g00020.1, Sme2.5_00186.1_g00018.1, Sme2.5_04297.1_g00002.1, Sme2.5_00558.1_g00005.1, Sme2.5_05661.1_g00001.1, Sme2.5_18314.1_g00001.1, Sme2.5_00427.1_g00005.1, Sme2.5_18713.1_g00003.1, Sme2.5_13394.1_g00002.1, Sme2.5_03702.1_g00002.1, Sme2.5_12770.1_g00002.1, Sme2.5_10391.1_g00001.1, Sme2.5_00899.1_g00007.1, Sme2.5_02571.1_g00010.1, Sme2.5_16480.1_g00002.1, Sme2.5_11817.1_g00001.1, Sme2.5_13374.1_g00004.1, Sme2.5_02148.1_g00004.1, Sme2.5_01730.1_g00016.1, Sme2.5_00246.1_g00005.1, Sme2.5_00032.1_g00023.1, Sme2.5_01576.1_g00006.1, Sme2.5_03637.1_g00012.1,
Sme2.5_00247.1_g00013.1, Sme2.5_14240.1_g00003.1, Sme2.5_11506.1_g00004.1, Sme2.5_03430.1_g00002.1, Sme2.5_01067.1_g00008.1, Sme2.5_03262.1_g00007.1, Sme2.5_07674.1_g00001.1, Sme2.5_02170.1_g00015.1, Sme2.5_01984.1_g00011.1, Sme2.5_11045.1_g00001.1, Sme2.5_02921.1_g00006.1, Sme2.5_03257.1_g00003.1, Sme2.5_11078.1_g00001.1, Sme2.5_11436.1_g00002.1, Sme2.5_05825.1_g00006.1, Sme2.5_02837.1_g00009.1, Sme2.5_05920.1_g00003.1, Sme2.5_01226.1_g00001.1, Sme2.5_04311.1_g00002.1, Sme2.5_04183.1_g00006.1, Sme2.5_06756.1_g00011.1, Sme2.5_01933.1_g00007.1, Sme2.5_02393.1_g00007.1, Sme2.5_06722.1_g00003.1, Sme2.5_13987.1_g00002.1,
Sme2.5_01261.1_g00006.1, Sme2.5_04337.1_g00002.1, Sme2.5_18986.1_g00001.1, Sme2.5_14776.1_g00001.1, Sme2.5_07057.1_g00005.1, Sme2.5_03970.1_g00001.1, Sme2.5_01534.1_g00010.1, Sme2.5_19389.1_g00001.1, Sme2.5_00188.1_g00026.1, Sme2.5_13874.1_g00002.1, Sme2.5_00682.1_g00018.1, Sme2.5_00313.1_g00014.1, Sme2.5_00487.1_g00015.1, Sme2.5_10165.1_g00002.1, Sme2.5_03014.1_g00016.1, Sme2.5_02362.1_g00003.1, Sme2.5_01323.1_g00010.1, Sme2.5_02447.1_g00003.1, Sme2.5_02950.1_g00003.1, Sme2.5_01100.1_g00003.1, Sme2.5_00422.1_g00001.1, Sme2.5_10676.1_g00002.1, Sme2.5_03112.1_g00004.1, Sme2.5_03018.1_g00001.1, Sme2.5_12140.1_g00001.1

Regulon: Sme2.5_05139.1_g00004.1 targets
